mRNA surveillance pathway - Pyrococcus yayanosii
KEGG pathway pya03015
Organism: Pyrococcus yayanosii (Prokaryotes > Archaea > Methanobacteriota > Pyrococcus)
Genes are placed on KEGG's reference pathway by orthology. The organism may not use every step.
Class: Genetic Information Processing > Translation

The mRNA surveillance pathway is a quality control mechanism that detects and degrades abnormal mRNAs. These pathways include nonsense-mediated mRNA decay (NMD), nonstop mRNA decay (NSD), and no-go decay (NGD). NMD is a mechanism that eliminates mRNAs containing premature translation-termination codons (PTCs). In vertebrates, PTCs trigger efficient NMD when located upstream of an exon junction complex (EJC). Upf3, together with Upf1 and Upf2, may signal the presence of the PTC to the 5'end of the transcript, resulting in decapping and rapid exonucleolytic digestion of the mRNA. In the NSD pathway, which targets mRNAs lacking termination codons, the ribosome is believed to translate through the 3' untranslated region and stall at the end of the poly(A) tail. NSD involves an eRF3-like protein, Ski7p, which is hypothesized to bind the empty A site of the ribosome and recruit the exosome to degrade the mRNA from the 3' end. NGD targets mRNAs with stalls in translation elongation for endonucleolytic cleavage in a process involving the Dom34 and Hbs1 proteins.

[Genes]
  PYCH_04970: peptide chain release factor 1 [K03265]
  PYCH_03080: cell division protein pelota [K06965]
